A KEGG organism pathway
Organism: Amylolactobacillus amylophilus (Prokaryotes > Bacteria > Bacilli > Amylolactobacillus)
Derived from the reference map by orthology, which does not show that the pathway is active here.

Reactions:
* L-Aspartate => 4-Phospho-L-aspartate. ATP + L-Aspartate <=> ADP + 4-Phospho-L-aspartate (R00480, EC 2.7.2.4). Catalysed by aspartate kinase: LA20533_03790.
* Pyruvate + L-Aspartate 4-semialdehyde => (2S,4S)-4-Hydroxy-2,3,4,5-tetrahydrodipicolinate. L-Aspartate 4-semialdehyde + Pyruvate <=> (2S,4S)-4-Hydroxy-2,3,4,5-tetrahydrodipicolinate + H2O (R10147, EC 4.3.3.7). Catalysed by 4-hydroxy-tetrahydrodipicolinate synthase: LA20533_03770.
* (2S,4S)-4-Hydroxy-2,3,4,5-tetrahydrodipicolinate => 2,3,4,5-Tetrahydrodipicolinate. 2,3,4,5-Tetrahydrodipicolinate + NAD+ + H2O <=> (2S,4S)-4-Hydroxy-2,3,4,5-tetrahydrodipicolinate + NADH + H+ (R04198, EC 1.17.1.8). Catalysed by 4-hydroxy-tetrahydrodipicolinate reductase: LA20533_03775.
* (2S,4S)-4-Hydroxy-2,3,4,5-tetrahydrodipicolinate => 2,3,4,5-Tetrahydrodipicolinate. 2,3,4,5-Tetrahydrodipicolinate + NADP+ + H2O <=> (2S,4S)-4-Hydroxy-2,3,4,5-tetrahydrodipicolinate + NADPH + H+ (R04199, EC 1.17.1.8). Catalysed by 4-hydroxy-tetrahydrodipicolinate reductase: LA20533_03775.

Other genes on the map:
* LA20533_03785: aspartate-semialdehyde dehydrogenase [K00133; EC 1.2.1.11]

Name of this pathway: Monobactam biosynthesis - Amylolactobacillus amylophilus
KEGG pathway lah00261
Class: Metabolism > Biosynthesis of other secondary metabolites

Monobactams are beta-lactam antibiotics containing a monocyclic beta-lactam nucleus, which is structurally different from penicillin and cephalosporin core structures with another fused ring. This diagram shows biosynthesis of nocardicin A, a naturally occurring monobactam, via the pentapeptide formed by condensation of L-4-hydroxyphenylglycine (L-pHPG), L-arginine and L-serine. Other naturally occurring monobactams are also shown but the biosynthetic pathway is not yet fully characterized. Sulfazecin and other 3-aminomonobactamic acid derivatives are derived from serine or threonine, and tabtoxinine-beta-lactam is a phytotoxin. Aztreonam, a synthetic monobactam originally isolated as SQ 26,180 from Chromobacterium violaceum, is the first clinically used monobactam.
